Organism: Acinetobacter johnsonii SH046
Category: Metabolite Pathway / Metabolic
Propagated by homology from SMP0002120

Summary
2-oxoglutarate dehydrogenase complex is consisted of oxoglutarate decarboxylase, dihydrolipoyl succinyltransferase and dihydrolipoyl dehydrogenase), which is a rate-limiting enzyme of the citric acid cycle (TCA cycle) in prokaryote. The reaction that catalyzed by 2-oxoglutarate dehydrogenase complex can be generalized as 2-oxoglutarate + coenzyme A + NAD+ → succinyl-CoA + CO2 + NADH. During the OGDHC reaction cycle, 2-oxoglutarate is bound and decarboxylated by E1(o), a thiamin-diphosphate cofactor containing enzyme. The succinyl group is transferred to the lipoyl domain of E2(o) where it is carried to the active site and transferred to coenzyme A, forming succinyl-CoA. During this transfer the lipoyl group is reduced to dihydrolipoyl. The succinyl-CoA is released and the lipoyl domain of E2(o) is oxidized by E3 via transfer of protons to NAD, forming NADH and regenerating the lipoyl group back to lipoyllysine for another cycle. Under aerobic growth conditions the OGDHC not only catalyzes a key reaction in the TCA cycle, it also provides succinyl-CoA for methionine and lysine biosynthesis, the latter pathway also leading to peptidoglycan biosynthesis. The synthesis of the OGDHC is repressed by anaerobiosis and is also subject to glucose repression. It is induced by aerobic growth on acetate. (EcoCyc)

Compounds and other labels in the diagram
a [2-oxoglutarate dehydrogenase E2 protein] N6-dihydrolipoyl-L-lysine; a [2-oxoglutarate dehydrogenase E2 protein] N6-lipoyl-L-lysine; a [2-oxoglutarate dehydrogenase E2 protein] N6-S-succinyldihydrolipoyl-L-lysine; Carbon dioxide; Coenzyme A; Hydrogen Ion; NAD; NADH; Oxoglutaric acid; Succinyl-CoA

Pathway: 2-Oxoglutarate Decarboxylation to Succinyl-CoA (SMP0331118, PW336815)